Riboflavin biosynthesis in Corynebacterium terpenotabidum Y-11

Class: Cofactor biosynthesis. Proteins placed by automatic annotation (unreviewed entries).

Sub-pathway: 2-hydroxy-3-oxobutyl phosphate from D-ribulose 5-phosphate
Step 1 of 1: 3,4-dihydroxy-2-butanone-4-phosphate synthase (EC 4.1.99.12); GTP cyclohydrolase II (EC 3.5.4.25). Genes: ribBA (A606_05850, S4XCG5)
  D-ribulose 5-phosphate = (2S)-2-hydroxy-3-oxobutyl phosphate + formate + H(+) [RHEA:18457]
  GTP + 4 H2O = 2,5-diamino-6-hydroxy-4-(5-phosphoribosylamino)-pyrimidine + formate + 2 phosphate + 3 H(+) [RHEA:23704]

Sub-pathway: 5-amino-6-(D-ribitylamino)uracil from GTP
Step 2 of 4: diaminohydroxyphosphoribosylaminopyrimidine deaminase (EC 3.5.4.26); 5-amino-6-(5-phosphoribosylamino)uracil reductase (EC 1.1.1.193). Genes: A606_05860 (S4XE35)
  2,5-diamino-6-hydroxy-4-(5-phosphoribosylamino)-pyrimidine + H2O + H(+) = 5-amino-6-(5-phospho-D-ribosylamino)uracil + NH4(+) [RHEA:21868]
  5-amino-6-(5-phospho-D-ribitylamino)uracil + NADP(+) = 5-amino-6-(5-phospho-D-ribosylamino)uracil + NADPH + H(+) [RHEA:17845]

Sub-pathway: riboflavin from 2-hydroxy-3-oxobutyl phosphate and 5-amino-6-(D-ribitylamino)uracil
Step 1 of 2: 6,7-dimethyl-8-ribityllumazine synthase (EC 2.5.1.78). Genes: ribH (A606_05845, S4XE32)
  (2S)-2-hydroxy-3-oxobutyl phosphate + 5-amino-6-(D-ribitylamino)uracil = 6,7-dimethyl-8-(1-D-ribityl)lumazine + phosphate + 2 H2O + H(+) [RHEA:26152]
